A KEGG organism pathway
Organism: Oceanobacillus kimchii (Prokaryotes > Bacteria > Bacilli > Oceanobacillus)
Derived from the reference map by orthology, which does not show that the pathway is active here.
Only part of this genome's gene assignments is listed here.

Reaction sequence 1 (genes listed for only part of it)
1. L-Aspartate => 4-Phospho-L-aspartate. Reaction R00480.
2. 4-Phospho-L-aspartate => L-Aspartate 4-semialdehyde. L-Aspartate 4-semialdehyde + Orthophosphate + NADP+ <=> 4-Phospho-L-aspartate + NADPH + H+ (R02291, EC 1.2.1.11). Catalysed by aspartate-semialdehyde dehydrogenase: asd (ACN6MR_07975).
3. L-Aspartate 4-semialdehyde => L-2,4-Diaminobutanoate. L-Glutamate + L-Aspartate 4-semialdehyde <=> 2-Oxoglutarate + L-2,4-Diaminobutanoate (R06977, EC 2.6.1.76). Catalysed by diaminobutyrate-2-oxoglutarate transaminase: ectB (ACN6MR_01725).
4. L-2,4-Diaminobutanoate => N(gamma)-Acetyldiaminobutyrate. L-2,4-Diaminobutanoate + Acetyl-CoA <=> N(gamma)-Acetyldiaminobutyrate + CoA (R06978, EC 2.3.1.178). Catalysed by L-2,4-diaminobutyric acid acetyltransferase: ectA (ACN6MR_01720).
5. N(gamma)-Acetyldiaminobutyrate => Ectoine. N(gamma)-Acetyldiaminobutyrate <=> H2O + Ectoine (R06979, EC 4.2.1.108). Catalysed by L-ectoine synthase: ACN6MR_01730.

Reaction sequence 2 (genes listed for only part of it)
1. Betaine => N,N-Dimethylglycine. Reaction R13016.
2. N,N-Dimethylglycine => Sarcosine. Reaction R01564 or R01565 or R13028.
3. Sarcosine => Glycine. Sarcosine + H2O + Oxygen <=> Glycine + Formaldehyde + Hydrogen peroxide (R00610, EC 1.5.3.1). Catalysed by sarcosine oxidase: solA (ACN6MR_14370).
4. Glycine <=> L-Serine. 5,10-Methylenetetrahydrofolate + Glycine + H2O <=> Tetrahydrofolate + L-Serine (R00945, EC 2.1.2.1). Catalysed by glycine hydroxymethyltransferase: glyA (ACN6MR_15420).
5. L-Serine => Pyruvate. L-Serine <=> Pyruvate + Ammonia (R00220, EC 4.3.1.19). Catalysed by threonine dehydratase: ilvA (ACN6MR_13435).

Reaction sequence 3 (genes listed for only part of it)
1. Glycine + Lipoylprotein => [Protein]-S8-aminomethyldihydrolipoyllysine + CO2. Reaction R03425.
2. [Protein]-S8-aminomethyldihydrolipoyllysine + Tetrahydrofolate <=> Dihydrolipoylprotein + 5,10-Methylenetetrahydrofolate + Ammonia (R04125, EC 2.1.2.10). Catalysed by glycine cleavage system T protein (aminomethyltransferase): gcvT (ACN6MR_09510).
3. Dihydrolipoylprotein => Lipoylprotein. Dihydrolipoylprotein + NAD+ <=> Lipoylprotein + NADH + H+ (R03815, EC 1.8.1.4). Catalysed by dihydrolipoyl dehydrogenase: lpdA (ACN6MR_07025), lpdA (ACN6MR_09320), lpdA (ACN6MR_20990).
4. From the substrate of step 2: Glycine + Tetrahydrofolate => Ammonia + 5,10-Methylenetetrahydrofolate. Glycine + Tetrahydrofolate + NAD+ <=> 5,10-Methylenetetrahydrofolate + Ammonia + CO2 + NADH + H+ (R01221, EC 1.4.1.27). Catalysed by dihydrolipoyl dehydrogenase: lpdA; glycine cleavage system T protein (aminomethyltransferase): gcvT; glycine cleavage system H protein: gcvH (ACN6MR_12325).

Further reactions
L-Homoserine => O-Phospho-L-homoserine. ATP + L-Homoserine <=> ADP + O-Phospho-L-homoserine (R01771, EC 2.7.1.39). Catalysed by homoserine kinase: thrB (ACN6MR_01485).
L-Threonine => 2-Oxobutanoate. L-Threonine <=> 2-Oxobutanoate + Ammonia (R00996, EC 4.3.1.19). Catalysed by threonine dehydratase: ilvA.
L-Serine => L-Tryptophan. L-Serine + Indoleglycerol phosphate <=> L-Tryptophan + D-Glyceraldehyde 3-phosphate + H2O (R02722, EC 4.2.1.20). Catalysed by tryptophan synthase alpha chain: trpA (ACN6MR_01745).
2-Phospho-D-glycerate <=> 3-Phospho-D-glycerate (R01518, EC 5.4.2.12). Catalysed by 2,3-bisphosphoglycerate-independent phosphoglycerate mutase: gpmI (ACN6MR_12555).

The pathway described above: Glycine, serine and threonine metabolism - Oceanobacillus kimchii
KEGG pathway okm00260
Class: Metabolism > Amino acid metabolism

Serine is derived from 3-phospho-D-glycerate, an intermediate of glycolysis, and glycine is derived from serine. Threonine is an essential amino acid, which animals cannot synthesize. In bacteria and plants, threonine is derived from aspartate.

Modules complete in this genome
Ectoine biosynthesis, aspartate => ectoine (M00033)
